L-histidine degradation into L-glutamate in Pelusios castaneus

Class: Amino-acid degradation. Proteins placed by automatic annotation (unreviewed entries).

Sub-pathway: N-formimidoyl-L-glutamate from L-histidine
Step 1 of 3: histidine ammonia-lyase (EC 4.3.1.3). Genes: ENSPCEG00000019464.1 (A0A8C8SZB3)
  L-histidine = trans-urocanate + NH4(+) [RHEA:21232]
Step 2 of 3: urocanate hydratase (EC 4.2.1.49). Genes: ENSPCEG00000010440.1 (A0A8C8RZ81)
  4-imidazolone-5-propanoate = trans-urocanate + H2O [RHEA:13101]
Step 3 of 3: imidazolonepropionase (EC 3.5.2.7). Genes: ENSPCEG00000019459.1 (A0A8C8SZA5)
  4-imidazolone-5-propanoate + H2O = N-formimidoyl-L-glutamate [RHEA:23660]

Not placed at a step:
Other members. Genes: ENSPCEG00000011517.1 (A0A8C8S1K3)
